Organism: Zea mays Tzi8
Source: MaizeGDB_E2P2_Tzi8 E2P2 pathway table (computationally predicted pathway/genome database)

Reactions in order:
1. geranylgeranyl diphosphate => 9α-copalyl diphosphate (EC 5.5.1.14)
   enzyme: syn-copalyl-diphosphate synthase, encoded by Zm00042ab172330, Zm00042ab435490
2. 9α-copalyl diphosphate => stemod-13(17)-ene + diphosphate (EC 4.2.3.34)
   no enzyme is linked to this step in the database
3. stemod-13(17)-ene + a reduced [NADPH-hemoprotein reductase] + dioxygen => 9β-stemod-13(17)-en-19-ol + an oxidized [NADPH-hemoprotein reductase] + H2O
   no enzyme is linked to this step in the database
4. 9β-stemod-13(17)-en-19-ol + a reduced [NADPH-hemoprotein reductase] + dioxygen => 9β-stemod-13(17)-en-19-al + an oxidized [NADPH-hemoprotein reductase] + 2 H2O
   no enzyme is linked to this step in the database
5. 9β-stemod-13(17)-en-19-al + a reduced [NADPH-hemoprotein reductase] + dioxygen => 9β-stemod-13(17)-en-19-oate + an oxidized [NADPH-hemoprotein reductase] + H2O
   no enzyme is linked to this step in the database
6. stemod-13(17)-ene + 3 reduced [NADPH-hemoprotein reductase] + 3 dioxygen => 9β-stemod-13(17)-en-19-oate + 3 oxidized [NADPH-hemoprotein reductase] + 4 H2O (EC 1.14.14.111)
   no enzyme is linked to this step in the database
   follows step 2
7. 9α-copalyl diphosphate => stemar-13-ene + diphosphate (EC 4.2.3.33)
   enzyme: stemar-13-ene synthase, encoded by Zm00042ab182240
   follows step 1
8. 9α-copalyl diphosphate => (-)-9β-pimara-7,15-diene + diphosphate (EC 4.2.3.35)
   no enzyme is linked to this step in the database
   follows step 1
9. geranylgeranyl diphosphate => (-)-ent-copalyl diphosphate (EC 5.5.1.13)
   enzyme: ent-copalyl diphosphate synthase, encoded by Zm00042ab021460, Zm00042ab049410, Zm00042ab172260, Zm00042ab172270, Zm00042ab172320, Zm00042ab172350, Zm00042ab435490
10. (-)-ent-copalyl diphosphate => ent-sandaracopimaradiene + diphosphate (EC 4.2.3.29)
   no enzyme is linked to this step in the database
11. (-)-ent-copalyl diphosphate => ent-cassa-12,15-diene + diphosphate (EC 4.2.3.28)
   no enzyme is linked to this step in the database
   follows step 9
12. (-)-ent-copalyl diphosphate => ent-pimara-8(14),15-diene + diphosphate (EC 4.2.3.30)
   enzyme: ent-pimara-8(14),15-diene synthase, encoded by Zm00042ab048560, Zm00042ab137380
   follows step 9

Genes (11): Zm00042ab172330, Zm00042ab435490, Zm00042ab182240, Zm00042ab021460, Zm00042ab049410, Zm00042ab172260, Zm00042ab172270, Zm00042ab172320, Zm00042ab172350, Zm00042ab048560, Zm00042ab137380

The pathway described above is: diterpene phytoalexins precursors biosynthesis

Identifier: PWY-2981
Pathway class: Diterpenoid Biosynthesis; Terpenoid Phytoalexin Biosynthesis
Expected taxonomic range: Poaceae
Expected taxonomic range: Poaceae
References: PMID 15341631, 14675427, 15280039, 16215852, 11149940

Summary (from the reference record of this pathway):
General information: Phytoalexins are low-molecular weight compounds that are synthesized and accumulated in plants after exposure to microorganisms. They have been suggested to serve as plant antibiotics in the defense systems of plants [PMID 11149940]. Biosynthesis of phytoalexins is induced in infected leaves of rice plants. Four structurally distinct types of polycyclic diterpenes, oryzalexins A-F, (-)-phytocassanes A-E, momilactones A and B, and oryzalexin S, have been identified as phytoalexins in the infected rice leaves. The diterpenes ent-cassa-12,15-diene, ent-sandaracopimara-8(14),15-diene, 9β-pimara-7,15-diene and stemar-13-ene are thought to be the precursors to phytocassanes A-E, oryzalexins A-F, momilactones A&B and oryzalexin S, respectively [PMID 14675427]. About this pathway: This branched pathways starts with the cyclization of geranylgeranyl diphosphate into ent-copalyl diphosphate and syn-copalyl diphosphate. The catalytic conversion of these two compounds into the four diterpene hydrocarbons is achieved by diterpene cyclases thought to play key roles in the biosynthesis of rice diterpenoid phytoalexins.
